Glutathione metabolism in Flavobacterium psychrotolerans

Class: Sulfur metabolism. Proteins placed by automatic annotation (unreviewed entries).

Member: glutathione gamma-glutamate hydrolase (EC 3.4.19.13); gamma-glutamyltransferase (EC 2.3.2.2). Genes: ggt (DB895_12130, A0A2U1JGT7)
  an S-substituted glutathione + H2O = an S-substituted L-cysteinylglycine + L-glutamate [RHEA:59468]
  an N-terminal (5-L-glutamyl)-[peptide] + an alpha-amino acid = 5-L-glutamyl amino acid + an N-terminal L-alpha-aminoacyl-[peptide] [RHEA:23904]
  glutathione + H2O = L-cysteinylglycine + L-glutamate [RHEA:28807]
